A KEGG organism pathway
Organism: Citrobacter arsenatis (Prokaryotes > Bacteria > Enterobacteria > Citrobacter)
Derived from the reference map by orthology, which does not show that the pathway is active here.

[Genes]
  cysE (E1B03_25505): serine O-acetyltransferase [K00640; EC 2.3.1.30]
  wecA (E1B03_01305): UDP-N-acetylglucosamine--undecaprenyl-phosphate N-acetylglucosaminephosphotransferase [K02851; EC 2.7.8.33, 2.7.8.35]
  rffM (E1B03_01360): lipopolysaccharide N-acetylmannosaminouronosyltransferase [K02852; EC 2.4.1.180]
  wcaI (E1B03_17055): putative colanic acid biosynthesis glycosyltransferase WcaI [K03208]
  wcaJ (E1B03_17040): undecaprenyl-phosphate glucose phosphotransferase [K03606; EC 2.7.8.31]
  wcaF (E1B03_17075): putative colanic acid biosynthesis acetyltransferase WcaF [K03818; EC 2.3.1.-]
  wcaB (E1B03_17095): putative colanic acid biosynthesis acetyltransferase WcaB [K03819; EC 2.3.1.-]
  pgaD (E1B03_21670): biofilm PGA synthesis protein PgaD [K11937]
  E1B03_01350: TDP-N-acetylfucosamine:lipid II N-acetylfucosaminyltransferase [K12582; EC 2.4.1.325]
  wcaE (E1B03_17080): putative colanic acid biosynthesis glycosyltransferase WcaE [K13683; EC 2.4.-.-]
  wcaC (E1B03_17090): putative colanic acid biosynthesis glycosyltransferase WcaC [K13684; EC 2.4.-.-]
  wcaL (E1B03_17025): colanic acid/amylovoran/stewartan biosynthesis glycosyltransferase WcaL/AmsK/CpsK [K16703; EC 2.4.-.-]
  wcaK (E1B03_17030): colanic acid/amylovoran biosynthesis protein WcaK/AmsJ [K16710]
  wcaA (E1B03_17100): putative colanic acid biosynthesis glycosyltransferase WcaA [K25875]

This pathway is Exopolysaccharide biosynthesis - Citrobacter arsenatis.
KEGG pathway cars00543
Class: Metabolism > Glycan biosynthesis and metabolism
